One subsystem of Lelliottia_amnigena_S4_bc4_testmultiplegenomes (TheMEMOLab/SalmonMicrobialGenomeAtlas_SMGA), a genome-scale metabolic model of Lelliottia amnigena: 8 reactions and 20 genes.

- Formate + NAD+ => CO2 + NADH in the cytosol. Formate Dehydrogenase (EC 1.2.1.2), encoded by (Lelliottia_amnigena_S4_bc4__testmultiplegenomes.RAST.CDS.50 or Lelliottia_amnigena_S4_bc4__testmultiplegenomes.RAST.CDS.4197) or Lelliottia_amnigena_S4_bc4__testmultiplegenomes.RAST.CDS.2312 or (Lelliottia_amnigena_S4_bc4__testmultiplegenomes.RAST.CDS.52 or Lelliottia_amnigena_S4_bc4__testmultiplegenomes.RAST.CDS.53) or Lelliottia_amnigena_S4_bc4__testmultiplegenomes.RAST.CDS.361 or (Lelliottia_amnigena_S4_bc4__testmultiplegenomes.RAST.CDS.2310 or Lelliottia_amnigena_S4_bc4__testmultiplegenomes.RAST.CDS.4195 or Lelliottia_amnigena_S4_bc4__testmultiplegenomes.RAST.CDS.4194 or Lelliottia_amnigena_S4_bc4__testmultiplegenomes.RAST.CDS.2309) or (Lelliottia_amnigena_S4_bc4__testmultiplegenomes.RAST.CDS.4196 or Lelliottia_amnigena_S4_bc4__testmultiplegenomes.RAST.CDS.51) or Lelliottia_amnigena_S4_bc4__testmultiplegenomes.RAST.CDS.2311.
- glycolaldehyde + H2O + NAD+ <=> glycolate + 2 H+ + NADH in the cytosol. Glycolaldehyde dehydrogenase, encoded by Lelliottia_amnigena_S4_bc4__testmultiplegenomes.RAST.CDS.4507.
- CoA + H+ + L-malate <=> Acetyl-CoA + glyoxylate + H2O in the cytosol. Glyoxylate synthase, reversible, encoded by Lelliottia_amnigena_S4_bc4__testmultiplegenomes.RAST.CDS.2643.
- glyoxylate + H+ + NADH => glycolate + NAD+ in the cytosol. Glycolate dehydrogenase (NAD) (EC 1.1.1.26, 1.1.1.29, 1.1.1.79), encoded by Lelliottia_amnigena_S4_bc4__testmultiplegenomes.RAST.CDS.3947 or Lelliottia_amnigena_S4_bc4__testmultiplegenomes.RAST.CDS.3946.
- 2-phosphonatoglycolate(3-) + H2O => glycolate + phosphate in the cytosol. Phosphoglycolate Phosphatase (EC 3.1.3.18), encoded by Lelliottia_amnigena_S4_bc4__testmultiplegenomes.RAST.CDS.1991.
- 2-Hydroxy-3-oxopropanoate + H+ + NADH => D-glycerate + NAD+ in the cytosol. tartronate semialdehyde reductase irreversible, encoded by Lelliottia_amnigena_S4_bc4__testmultiplegenomes.RAST.CDS.1741.
- ATP + D-glycerate => D-Glycerate 2-phosphate + ADP + H+ in the cytosol. Glycerate Kinase (EC 2.7.1.165, 2.7.1.31), encoded by Lelliottia_amnigena_S4_bc4__testmultiplegenomes.RAST.CDS.1740.
- 2-Hydroxy-3-oxopropanoate + H+ + NADPH <=> D-glycerate + NADP+ in the cytosol. tartronate semialdehyde reductase, NADP, encoded by Lelliottia_amnigena_S4_bc4__testmultiplegenomes.RAST.CDS.1741.

Genes: Lelliottia_amnigena_S4_bc4__testmultiplegenomes.RAST.CDS.50, Lelliottia_amnigena_S4_bc4__testmultiplegenomes.RAST.CDS.4197, Lelliottia_amnigena_S4_bc4__testmultiplegenomes.RAST.CDS.2312, Lelliottia_amnigena_S4_bc4__testmultiplegenomes.RAST.CDS.52, Lelliottia_amnigena_S4_bc4__testmultiplegenomes.RAST.CDS.53, Lelliottia_amnigena_S4_bc4__testmultiplegenomes.RAST.CDS.361, Lelliottia_amnigena_S4_bc4__testmultiplegenomes.RAST.CDS.2310, Lelliottia_amnigena_S4_bc4__testmultiplegenomes.RAST.CDS.4195, Lelliottia_amnigena_S4_bc4__testmultiplegenomes.RAST.CDS.4194, Lelliottia_amnigena_S4_bc4__testmultiplegenomes.RAST.CDS.2309, Lelliottia_amnigena_S4_bc4__testmultiplegenomes.RAST.CDS.4196, Lelliottia_amnigena_S4_bc4__testmultiplegenomes.RAST.CDS.51, Lelliottia_amnigena_S4_bc4__testmultiplegenomes.RAST.CDS.2311, Lelliottia_amnigena_S4_bc4__testmultiplegenomes.RAST.CDS.4507, Lelliottia_amnigena_S4_bc4__testmultiplegenomes.RAST.CDS.2643, Lelliottia_amnigena_S4_bc4__testmultiplegenomes.RAST.CDS.1740, Lelliottia_amnigena_S4_bc4__testmultiplegenomes.RAST.CDS.3947, Lelliottia_amnigena_S4_bc4__testmultiplegenomes.RAST.CDS.3946, Lelliottia_amnigena_S4_bc4__testmultiplegenomes.RAST.CDS.1991, Lelliottia_amnigena_S4_bc4__testmultiplegenomes.RAST.CDS.1741

Subsystem: Glyoxylate and dicarboxylate metabolism